UDP-N-acetyl-alpha-D-glucosamine biosynthesis in Piromyces finnis

Class: Nucleotide-sugar biosynthesis. Proteins placed by automatic annotation (unreviewed entries).

Sub-pathway: N-acetyl-alpha-D-glucosamine 1-phosphate from alpha-D-glucosamine 6-phosphate (route I)
Step 1 of 2: glucosamine-phosphate N-acetyltransferase (EC 2.3.1.4). Genes: BCR36DRAFT_332233 (A0A1Y1V563)
  D-glucosamine 6-phosphate + acetyl-CoA = N-acetyl-D-glucosamine 6-phosphate + CoA + H(+) [RHEA:10292]
Step 2 of 2: phosphoacetylglucosamine mutase (EC 5.4.2.3). Genes: BCR36DRAFT_582177 (A0A1Y1VDC1)
  N-acetyl-alpha-D-glucosamine 1-phosphate = N-acetyl-D-glucosamine 6-phosphate [RHEA:23804]

Sub-pathway: alpha-D-glucosamine 6-phosphate from D-fructose 6-phosphate
Step 1 of 1: glutamine--fructose-6-phosphate transaminase (isomerizing) (EC 2.6.1.16). Genes: BCR36DRAFT_308960 (A0A1Y1UVC2)
  D-fructose 6-phosphate + L-glutamine = D-glucosamine 6-phosphate + L-glutamate [RHEA:13237]
